Organism: Pseudomonas vranovensis. Proteins placed by automatic annotation (unreviewed entries).

Member: dTDP-4-dehydrorhamnose reductase (EC 1.1.1.133). Genes: BHU25_06920 (A0A423DUY7), BHU25_05545 (A0A423DW87)
  dTDP-beta-L-rhamnose + NADP(+) = dTDP-4-dehydro-beta-L-rhamnose + NADPH + H(+) [RHEA:21796]

Pathway: LPS O-antigen biosynthesis (bacterial outer membrane biogenesis) in Pseudomonas vranovensis.
